Organism: Populus trichocarpa
Source: MapMan bin assignment (PLAZA 5.0)

Genes assigned to this bin (1):
- LOC7484706 (DNA mismatch repair protein MSH2)

MapMan bin: DNA damage response > mismatch repair (MMR) > MSH2-x mismatch repair heterodimer components > component MSH2
Identifier: 14.7.1.1
Parent bin: DNA damage response > mismatch repair (MMR) > MSH2-x mismatch repair heterodimer components
